Organism: Brassica rapa
Source: MapMan bin assignment (PLAZA 5.0)

Genes assigned to this bin (2):
- BraA05t20995Z
- BraA05t21975Z

MapMan bin: Vesicle trafficking > post-Golgi trafficking > clathrin coated vesicle (CCV) machinery > AP-3 cargo adaptor complex > large subunit delta (AP3D)
Identifier: 22.3.1.4.1
Parent bin: Vesicle trafficking > post-Golgi trafficking > clathrin coated vesicle (CCV) machinery > AP-3 cargo adaptor complex
